Organism: Domibacillus mangrovi. Proteins placed by automatic annotation (unreviewed entries).

Sub-pathway: phosphatidylglycerol from CDP-diacylglycerol
Step 1 of 2: CDP-diacylglycerol--glycerol-3-phosphate 1-phosphatidyltransferase (EC 2.7.8.5). Genes: BLL40_05705 (A0A1Q5P4E6)
  a CDP-1,2-diacyl-sn-glycerol + sn-glycerol 3-phosphate = a 1,2-diacyl-sn-glycero-3-phospho-(1'-sn-glycero-3'-phosphate) + CMP + H(+) [RHEA:12593]

Pathway: phosphatidylglycerol biosynthesis (phospholipid metabolism) in Domibacillus mangrovi.
